Type X secretion system in Falsihalocynthiibacter arcticus PAMC 20958

Genome GCF_000812665.2 (Alphaproteobacteria); 2 of 6 orthologous groups present.

- ChiX, Type X secretion system peptidoglycan hydrolase component ChiX (COG6078): RC74_RS04860 (WP_236940028.1, 261 aa)
- ZliS, Type X secretion system component, combines lysozyme-like N-acetylmuramidase GH108 and peptidoglycan hydrolase domains (COG3926): RC74_RS15315 (WP_039002123.1, 203 aa)
Not found in this genome: ChiW (COG6077), ChiY (COG6079), ChiZ (COG6080), LydA (COG6081)
